EMBL GEMs Kordiimonas lacus S3 22: Cell Envelope Biosynthesis
Organism: Kordiimonas lacus S3 22
123 reactions and 44 genes.
The model file names no subsystems; reactions are grouped by the subsystem or pathway that their identifiers have in BiGG, VMH, KEGG or MetaCyc, so a group may be only a fragment of its pathway.

reaction | equation | compartment | EC | gene rule | PMID
3OAR40: 3-oxoacyl-[acyl-carrier-protein] reductase (n-C4:0) | Acetoacetyl-ACP + H+ + NADPH <=> (3R)-3-Hydroxyacyl-[acyl-carrier protein] + NADP+ | cytosol | 1.1.1.100 | WP_068301418.1 or WP_068306476.1 or WP_068306800.1 | -
3HAD40: 3-hydroxyacyl-[acyl-carrier-protein] dehydratase (n-C4:0) | (3R)-3-Hydroxyacyl-[acyl-carrier protein] => But-2-enoyl-[acyl-carrier protein] + H2O | cytosol | 4.2.1.58 | WP_068306104.1 | -
EAR40x: Enoyl-[acyl-carrier-protein] reductase (NADH) (n-C4:0) | But-2-enoyl-[acyl-carrier protein] + H+ + NADH => Butyryl-ACP (n-C4:0ACP) + NAD+ | cytosol | 2.3.1.- | WP_068306823.1 or WP_068307925.1 | -
3OAS60: 3-oxoacyl-[acyl-carrier-protein] synthase (n-C6:0) | Butyryl-ACP (n-C4:0ACP) + H+ + Malonyl-[acyl-carrier protein] => 3-Oxohexanoyl-[acyl-carrier protein] + Acyl carrier protein + CO2 | cytosol | 2.3.1.86 | WP_068304804.1 or WP_068306473.1 | -
3OAR60: 3-oxoacyl-[acyl-carrier-protein] reductase (n-C6:0) | 3-Oxohexanoyl-[acyl-carrier protein] + H+ + NADPH <=> (R)-3-Hydroxyhexanoyl-[acyl-carrier protein] + NADP+ | cytosol | 2.3.1.86 | WP_068301418.1 or WP_068306476.1 or WP_068306800.1 | -
3HAD60: 3-hydroxyacyl-[acyl-carrier-protein] dehydratase (n-C6:0) | (R)-3-Hydroxyhexanoyl-[acyl-carrier protein] => H2O + Trans-Hex-2-enoyl-[acyl-carrier protein] | cytosol | 4.2.1.59 | WP_068306104.1 | -
EAR60x: Enoyl-[acyl-carrier-protein] reductase (NADH) (n-C6:0) | H+ + NADH + Trans-Hex-2-enoyl-[acyl-carrier protein] => Hexanoyl-ACP (n-C6:0ACP) + NAD+ | cytosol | 2.3.1.- | WP_068306823.1 or WP_068307925.1 | -
3OAS80: 3-oxoacyl-[acyl-carrier-protein] synthase (n-C8:0) | H+ + Hexanoyl-ACP (n-C6:0ACP) + Malonyl-[acyl-carrier protein] => 3-Oxooctanoyl-[acyl-carrier protein] + Acyl carrier protein + CO2 | cytosol | 2.3.1.86 | WP_068304804.1 or WP_068306473.1 | -
3OAR80: 3-oxoacyl-[acyl-carrier-protein] reductase (n-C8:0) | 3-Oxooctanoyl-[acyl-carrier protein] + H+ + NADPH <=> (R)-3-Hydroxyoctanoyl-[acyl-carrier protein] + NADP+ | cytosol | 2.3.1.86 | WP_068301418.1 or WP_068306476.1 or WP_068306800.1 | -
3HAD80: 3-hydroxyacyl-[acyl-carrier-protein] dehydratase (n-C8:0) | (R)-3-Hydroxyoctanoyl-[acyl-carrier protein] => H2O + Trans-Oct-2-enoyl-[acyl-carrier protein] | cytosol | 4.2.1.59 | WP_068306104.1 | -
EAR80x: Enoyl-[acyl-carrier-protein] reductase (NADH) (n-C8:0) | H+ + NADH + Trans-Oct-2-enoyl-[acyl-carrier protein] => NAD+ + Octanoyl-ACP (n-C8:0ACP) | cytosol | 2.3.1.- | WP_068306823.1 or WP_068307925.1 | -
3OAS100: 3-oxoacyl-[acyl-carrier-protein] synthase (n-C10:0) | H+ + Malonyl-[acyl-carrier protein] + Octanoyl-ACP (n-C8:0ACP) => 3-Oxodecanoyl-[acyl-carrier protein] + Acyl carrier protein + CO2 | cytosol | 2.3.1.86 | WP_068304804.1 or WP_068306473.1 | -
3OAR100: 3-oxoacyl-[acyl-carrier-protein] reductase (n-C10:0) | 3-Oxodecanoyl-[acyl-carrier protein] + H+ + NADPH <=> (R)-3-Hydroxydecanoyl-[acyl-carrier protein] + NADP+ | cytosol | 2.3.1.86 | WP_068301418.1 or WP_068306476.1 or WP_068306800.1 | -
3HAD100: 3-hydroxyacyl-[acyl-carrier-protein] dehydratase (n-C10:0) | (R)-3-Hydroxydecanoyl-[acyl-carrier protein] => H2O + Trans-Dec-2-enoyl-[acyl-carrier protein] | cytosol | 4.2.1.59 | WP_068306104.1 | -
EAR100x: Enoyl-[acyl-carrier-protein] reductase (NADH) (n-C10:0) | H+ + NADH + Trans-Dec-2-enoyl-[acyl-carrier protein] => Decanoyl-ACP (n-C10:0ACP) + NAD+ | cytosol | 2.3.1.- | WP_068306823.1 or WP_068307925.1 | -
3OAS120: 3-oxoacyl-[acyl-carrier-protein] synthase (n-C12:0) | Decanoyl-ACP (n-C10:0ACP) + H+ + Malonyl-[acyl-carrier protein] => 3-Oxododecanoyl-[acyl-carrier protein] + Acyl carrier protein + CO2 | cytosol | 2.3.1.86 | WP_068304804.1 or WP_068306473.1 | -
3OAR120: 3-oxoacyl-[acyl-carrier-protein] reductase (n-C12:0) | 3-Oxododecanoyl-[acyl-carrier protein] + H+ + NADPH <=> (R)-3-Hydroxydodecanoyl-[acyl-carrier protein] + NADP+ | cytosol | 2.3.1.86 | WP_068301418.1 or WP_068306476.1 or WP_068306800.1 | -
3HAD120: 3-hydroxyacyl-[acyl-carrier-protein] dehydratase (n-C12:0) | (R)-3-Hydroxydodecanoyl-[acyl-carrier protein] => H2O + Trans-Dodec-2-enoyl-[acyl-carrier protein] | cytosol | 4.2.1.59 | WP_068306104.1 | -
EAR120x: Enoyl-[acyl-carrier-protein] reductase (NADH) (n-C12:0) | H+ + NADH + Trans-Dodec-2-enoyl-[acyl-carrier protein] => Dodecanoyl-ACP (n-C12:0ACP) + NAD+ | cytosol | 2.3.1.- | WP_068306823.1 or WP_068307925.1 | -
3OAS140: 3-oxoacyl-[acyl-carrier-protein] synthase (n-C14:0) | Dodecanoyl-ACP (n-C12:0ACP) + H+ + Malonyl-[acyl-carrier protein] => 3-Oxotetradecanoyl-[acyl-carrier protein] + Acyl carrier protein + CO2 | cytosol | 2.3.1.86 | WP_068304804.1 or WP_068306473.1 | -
3OAR140: 3-oxoacyl-[acyl-carrier-protein] reductase (n-C14:0) | 3-Oxotetradecanoyl-[acyl-carrier protein] + H+ + NADPH <=> (R)-3-Hydroxytetradecanoyl-[acyl-carrier protein] + NADP+ | cytosol | 2.3.1.86 | WP_068301418.1 or WP_068306476.1 or WP_068306800.1 | -
3HAD140: 3-hydroxyacyl-[acyl-carrier-protein] dehydratase (n-C14:0) | (R)-3-Hydroxytetradecanoyl-[acyl-carrier protein] => H2O + Trans-Tetradec-2-enoyl-[acyl-carrier protein] | cytosol | 4.2.1.59 | WP_068306104.1 | -
EAR140x: Enoyl-[acyl-carrier-protein] reductase (NADH) (n-C14:0) | H+ + NADH + Trans-Tetradec-2-enoyl-[acyl-carrier protein] => Myristoyl-ACP (n-C14:0ACP) + NAD+ | cytosol | 2.3.1.- | WP_068306823.1 or WP_068307925.1 | -
3OAS160: 3-oxoacyl-[acyl-carrier-protein] synthase (n-C16:0) | H+ + Malonyl-[acyl-carrier protein] + Myristoyl-ACP (n-C14:0ACP) => 3-Oxohexadecanoyl-[acyl-carrier protein] + Acyl carrier protein + CO2 | cytosol | 2.3.1.86 | WP_068304804.1 or WP_068306473.1 | -
3OAR160: 3-oxoacyl-[acyl-carrier-protein] reductase (n-C16:0) | 3-Oxohexadecanoyl-[acyl-carrier protein] + H+ + NADPH <=> R-3-hydroxypalmitoyl-[acyl-carrier protein] + NADP+ | cytosol | 2.3.1.86 | WP_068301418.1 or WP_068306476.1 or WP_068306800.1 | -
3HAD160: 3-hydroxyacyl-[acyl-carrier-protein] dehydratase (n-C16:0) | R-3-hydroxypalmitoyl-[acyl-carrier protein] => H2O + Trans-Hexadec-2-enoyl-[acyl-carrier protein] | cytosol | 4.2.1.59 | WP_068306104.1 | -
EAR160x: Enoyl-[acyl-carrier-protein] reductase (NADH) (n-C16:0) | H+ + NADH + Trans-Hexadec-2-enoyl-[acyl-carrier protein] => NAD+ + Palmitoyl-ACP (n-C16:0ACP) | cytosol | 1.3.1.9 | WP_068306823.1 or WP_068307925.1 | -
3OAS180: 3-oxoacyl-[acyl-carrier-protein] synthase (n-C18:0) | H+ + Malonyl-[acyl-carrier protein] + Palmitoyl-ACP (n-C16:0ACP) => 3-Oxooctadecanoyl-[acyl-carrier protein] + Acyl carrier protein + CO2 | cytosol | 2.3.1.41 | WP_068304804.1 or WP_068306473.1 | -
3OAR180: 3-oxoacyl-[acyl-carrier-protein] reductase (n-C18:0) | 3-Oxooctadecanoyl-[acyl-carrier protein] + H+ + NADPH <=> (R)-3-Hydroxyoctadecanoyl-[acyl-carrier protein] + NADP+ | cytosol | 1.1.1.100 | WP_068301418.1 or WP_068306476.1 or WP_068306800.1 | -
3HAD180: 3-hydroxyacyl-[acyl-carrier-protein] dehydratase (n-C18:0) | (R)-3-Hydroxyoctadecanoyl-[acyl-carrier protein] => H2O + Trans-octadec-2-enoyl-[acyl-carrier protein] | cytosol | 4.2.1.61 | WP_068306104.1 | -
EAR180x: Enoyl-[acyl-carrier-protein] reductase (NADH) (n-C18:0) | H+ + NADH + Trans-octadec-2-enoyl-[acyl-carrier protein] => NAD+ + Octadecanoyl-ACP (n-C18:0ACP) | cytosol | 1.3.1.9 | WP_068306823.1 or WP_068307925.1 | -
EAR180y: Enoyl-[acyl-carrier-protein] reductase (NADPH) (n-C18:0) | H+ + NADPH + Trans-octadec-2-enoyl-[acyl-carrier protein] => NADP+ + Octadecanoyl-ACP (n-C18:0ACP) | cytosol | 1.3.1.10 | WP_068306823.1 | -
AACPS1: Acyl-[acyl-carrier-protein] synthetase (n-C14:0) | Acyl carrier protein + ATP + Tetradecanoate (n-C14:0) => AMP + Myristoyl-ACP (n-C14:0ACP) + Diphosphate | cytosol | 6.2.1.20 | WP_068301598.1 | -
AACPS2: Acyl-[acyl-carrier-protein] synthetase  (n-C14:1) | Acyl carrier protein + ATP + Tetradecenoate (n-C14:1) => AMP + Diphosphate + Cis-tetradec-7-enoyl-[acyl-carrier protein] (n-C14:1) | cytosol | 6.2.1.20 | WP_068301598.1 | -
3OAS161: 3-oxoacyl-[acyl-carrier-protein] synthase (n-C16:1) | H+ + Malonyl-[acyl-carrier protein] + Cis-tetradec-7-enoyl-[acyl-carrier protein] (n-C14:1) => 3-oxo-cis-palm-9-eoyl-[acyl-carrier protein] + Acyl carrier protein + CO2 | cytosol | 2.3.1.41 | WP_068304804.1 or WP_068306473.1 | -
3OAR161: 3-oxoacyl-[acyl-carrier-protein] reductase (n-C16:1) | 3-oxo-cis-palm-9-eoyl-[acyl-carrier protein] + H+ + NADPH => (R)-3-hydroxy-cis-palm-9-eoyl-[acyl-carrier protein] + NADP+ | cytosol | 1.1.1.100 | WP_068301418.1 or WP_068306476.1 or WP_068306800.1 | -
3HAD161: 3-hydroxyacyl-[acyl-carrier-protein] dehydratase (n-C16:1) | (R)-3-hydroxy-cis-palm-9-eoyl-[acyl-carrier protein] => H2O + Trans-3-cis-9-palmitoleoyl-[acyl-carrier protein] | cytosol | 4.2.1.61 | WP_068306104.1 | -
EAR161x: Enoyl-[acyl-carrier-protein] reductase (NADH) (n-C16:1) | H+ + NADH + Trans-3-cis-9-palmitoleoyl-[acyl-carrier protein] => Cis-hexadec-9-enoyl-[acyl-carrier protein] (n-C16:1) + NAD+ | cytosol | 1.3.1.9 | WP_068306823.1 or WP_068307925.1 | -
3OAS181: 3-oxoacyl-[acyl-carrier-protein] synthase (n-C18:1) | H+ + Cis-hexadec-9-enoyl-[acyl-carrier protein] (n-C16:1) + Malonyl-[acyl-carrier protein] => 3-oxo-cis-vacc-11-enoyl-[acyl-carrier protein] + Acyl carrier protein + CO2 | cytosol | 2.3.1.179 | WP_068304804.1 or WP_068306473.1 | -
3OAR181: 3-oxoacyl-[acyl-carrier-protein] reductase (n-C18:1) | 3-oxo-cis-vacc-11-enoyl-[acyl-carrier protein] + H+ + NADPH => (R)-3-hydroxy-cis-vacc-11-enoyl-[acyl-carrier protein] + NADP+ | cytosol | 1.1.1.100 | WP_068301418.1 or WP_068306476.1 or WP_068306800.1 | -
3HAD181: 3-hydroxyacyl-[acyl-carrier-protein] dehydratase (n-C18:1) | (R)-3-hydroxy-cis-vacc-11-enoyl-[acyl-carrier protein] => H2O + Trans-3-cis-11-vacceoyl-[acyl-carrier protein] | cytosol | 4.2.1.61 | WP_068306104.1 | -
EAR181x: Enoyl-[acyl-carrier-protein] reductase (NADH) (n-C18:1) | H+ + NADH + Trans-3-cis-11-vacceoyl-[acyl-carrier protein] => NAD+ + Cis-octadec-11-enoyl-[acyl-carrier protein] (n-C18:1) | cytosol | 1.3.1.9 | WP_068306823.1 or WP_068307925.1 | -
EAR181y: Enoyl-[acyl-carrier-protein] reductase (NADPH) (n-C18:1) | H+ + NADPH + Trans-3-cis-11-vacceoyl-[acyl-carrier protein] => NADP+ + Cis-octadec-11-enoyl-[acyl-carrier protein] (n-C18:1) | cytosol | 1.3.1.10 | WP_068306823.1 | -
AACPS3: Acyl-[acyl-carrier-protein] synthetase  (n-C16:0) | Acyl carrier protein + ATP + Hexadecanoate (n-C16:0) => AMP + Palmitoyl-ACP (n-C16:0ACP) + Diphosphate | cytosol | 6.2.1.20 | WP_068301598.1 | -
AACPS4: Acyl-[acyl-carrier-protein] synthetase  (n-C16:1) | Acyl carrier protein + ATP + Hexadecenoate (n-C16:1) => AMP + Cis-hexadec-9-enoyl-[acyl-carrier protein] (n-C16:1) + Diphosphate | cytosol | - | WP_068301598.1 | -
AACPS5: Acyl-[acyl-carrier-protein] synthetase  (n-C18:1) | Acyl carrier protein + ATP + Octadecenoate (n-C18:1) => AMP + Cis-octadec-11-enoyl-[acyl-carrier protein] (n-C18:1) + Diphosphate | cytosol | - | WP_068301598.1 | -
AACPS6: Acyl-[acyl-carrier-protein] synthetase  (n-C18:0) | Acyl carrier protein + ATP + Octadecanoate (n-C18:0) => AMP + Octadecanoyl-ACP (n-C18:0ACP) + Diphosphate | cytosol | 6.2.1.20 | WP_068301598.1 | -
AACPS7: Acyl-[acyl-carrier-protein] synthetase  (n-C12:0) | Acyl carrier protein + ATP + Dodecanoate (n-C12:0) => AMP + Dodecanoyl-ACP (n-C12:0ACP) + Diphosphate | cytosol | 6.2.1. | WP_068301598.1 | -
AACPS8: Acyl-[acyl-carrier-protein] synthetase  (n-C10:0) | Acyl carrier protein + ATP + Decanoate (n-C10:0) => AMP + Decanoyl-ACP (n-C10:0ACP) + Diphosphate | cytosol | 6.2.1.20 | WP_068301598.1 | -
AACPS9: Acyl-[acyl-carrier-protein] synthetase  (n-C8:0) | Acyl carrier protein + ATP + Octanoate (n-C8:0) => AMP + Octanoyl-ACP (n-C8:0ACP) + Diphosphate | cytosol | 6.2.1. | WP_068301598.1 | -
EAR161y: Enoyl-[acyl-carrier-protein] reductase (NADPH) (n-C16:1) | H+ + NADPH + Trans-3-cis-9-palmitoleoyl-[acyl-carrier protein] => Cis-hexadec-9-enoyl-[acyl-carrier protein] (n-C16:1) + NADP+ | cytosol | 1.3.1.10 | WP_068306823.1 | -
EAR160y: Enoyl-[acyl-carrier-protein] reductase (NADPH) (n-C16:0) | H+ + NADPH + Trans-Hexadec-2-enoyl-[acyl-carrier protein] => NADP+ + Palmitoyl-ACP (n-C16:0ACP) | cytosol | 1.3.1.10 | WP_068306823.1 | -
EAR140y: Enoyl-[acyl-carrier-protein] reductase (NADPH) (n-C14:0) | H+ + NADPH + Trans-Tetradec-2-enoyl-[acyl-carrier protein] => Myristoyl-ACP (n-C14:0ACP) + NADP+ | cytosol | 2.3.1.86 | WP_068306823.1 | -
EAR120y: Enoyl-[acyl-carrier-protein] reductase (NADPH) (n-C12:0) | H+ + NADPH + Trans-Dodec-2-enoyl-[acyl-carrier protein] => Dodecanoyl-ACP (n-C12:0ACP) + NADP+ | cytosol | 2.3.1.86 | WP_068306823.1 | -
EAR100y: Enoyl-[acyl-carrier-protein] reductase (NADPH) (n-C10:0) | H+ + NADPH + Trans-Dec-2-enoyl-[acyl-carrier protein] => Decanoyl-ACP (n-C10:0ACP) + NADP+ | cytosol | 2.3.1.86 | WP_068306823.1 | -
T2DECAI: Trans-2-decenoyl-ACP isomerase | Trans-Dec-2-enoyl-[acyl-carrier protein] <=> Cis-dec-3-enoyl-[acyl-carrier protein] (n-C10:1) | cytosol | - | WP_068306104.1 | -
3OAS121: 3-oxoacyl-[acyl-carrier-protein] synthase (n-C12:1) | Cis-dec-3-enoyl-[acyl-carrier protein] (n-C10:1) + H+ + Malonyl-[acyl-carrier protein] => 3-oxo-cis-dodec-5-enoyl-[acyl-carrier protein] + Acyl carrier protein + CO2 | cytosol | 2.3.1.41 | WP_068304804.1 or WP_068306473.1 | -
3OAR121: 3-oxoacyl-[acyl-carrier-protein] reductase (n-C12:1) | 3-oxo-cis-dodec-5-enoyl-[acyl-carrier protein] + H+ + NADPH => (R)-3-hydroxy-cis-dodec-5-enoyl-[acyl-carrier protein] + NADP+ | cytosol | 1.1.1.100 | WP_068301418.1 or WP_068306476.1 or WP_068306800.1 | -
3HAD121: 3-hydroxyacyl-[acyl-carrier-protein] dehydratase (n-C12:1) | (R)-3-hydroxy-cis-dodec-5-enoyl-[acyl-carrier protein] => H2O + Trans-3-cis-5-dodecenoyl-[acyl-carrier protein] | cytosol | 4.2.1.61 | WP_068306104.1 | -
EAR121x: Enoyl-[acyl-carrier-protein] reductase (NADH) (n-C12:1) | H+ + NADH + Trans-3-cis-5-dodecenoyl-[acyl-carrier protein] => Cis-dodec-5-enoyl-[acyl-carrier protein] (n-C12:1) + NAD+ | cytosol | 1.3.1.9 | WP_068306823.1 or WP_068307925.1 | -
3OAS141: 3-oxoacyl-[acyl-carrier-protein] synthase (n-C14:1) | Cis-dodec-5-enoyl-[acyl-carrier protein] (n-C12:1) + H+ + Malonyl-[acyl-carrier protein] => 3-oxo-cis-myristol-7-eoyl-[acyl-carrier protein] + Acyl carrier protein + CO2 | cytosol | 2.3.1.41 | WP_068304804.1 or WP_068306473.1 | -
3OAR141: 3-oxoacyl-[acyl-carrier-protein] reductase (n-C14:1) | 3-oxo-cis-myristol-7-eoyl-[acyl-carrier protein] + H+ + NADPH => (R)-3-hydroxy-cis-myristol-7-eoyl-[acyl-carrier protein] + NADP+ | cytosol | 1.1.1.100 | WP_068301418.1 or WP_068306476.1 or WP_068306800.1 | -
3HAD141: 3-hydroxyacyl-[acyl-carrier-protein] dehydratase (n-C14:1) | (R)-3-hydroxy-cis-myristol-7-eoyl-[acyl-carrier protein] => H2O + Trans-3-cis-7-myristoleoyl-[acyl-carrier protein] | cytosol | 4.2.1.61 | WP_068306104.1 | -
EAR141x: Enoyl-[acyl-carrier-protein] reductase (NADH) (n-C14:1) | H+ + NADH + Trans-3-cis-7-myristoleoyl-[acyl-carrier protein] => NAD+ + Cis-tetradec-7-enoyl-[acyl-carrier protein] (n-C14:1) | cytosol | 1.3.1.9 | WP_068306823.1 or WP_068307925.1 | -
EAR141y: Enoyl-[acyl-carrier-protein] reductase (NADPH) (n-C14:1) | H+ + NADPH + Trans-3-cis-7-myristoleoyl-[acyl-carrier protein] => NADP+ + Cis-tetradec-7-enoyl-[acyl-carrier protein] (n-C14:1) | cytosol | 1.3.1.10 | WP_068306823.1 | -
EAR121y: Enoyl-[acyl-carrier-protein] reductase (NADPH) (n-C12:1) | H+ + NADPH + Trans-3-cis-5-dodecenoyl-[acyl-carrier protein] => Cis-dodec-5-enoyl-[acyl-carrier protein] (n-C12:1) + NADP+ | cytosol | 1.3.1.10 | WP_068306823.1 | -
EAR80y: Enoyl-[acyl-carrier-protein] reductase (NADPH) (n-C8:0) | H+ + NADPH + Trans-Oct-2-enoyl-[acyl-carrier protein] => NADP+ + Octanoyl-ACP (n-C8:0ACP) | cytosol | 2.3.1.86 | WP_068306823.1 | -
EAR60y: Enoyl-[acyl-carrier-protein] reductase (NADPH) (n-C6:0) | H+ + NADPH + Trans-Hex-2-enoyl-[acyl-carrier protein] => Hexanoyl-ACP (n-C6:0ACP) + NADP+ | cytosol | 2.3.1.86 | WP_068306823.1 | -
EAR40y: Enoyl-[acyl-carrier-protein] reductase (NADPH) (n-C4:0) | But-2-enoyl-[acyl-carrier protein] + H+ + NADPH => Butyryl-ACP (n-C4:0ACP) + NADP+ | cytosol | 2.3.1.86 | WP_068306823.1 | -
ALAALAr: D-alanine-D-alanine ligase (reversible) | 2 D-Alanine + ATP <=> ADP + D-Alanyl-D-alanine + H+ + Phosphate | cytosol | 6.3.2.4 | WP_068304867.1 or WP_068308630.1 | -
UGMDDS: UDP-N-acetylmuramoyl-L-alanyl-D-glutamyl-meso-2,6-diaminopimeloyl-D-alanyl-D-alanine synthetase | D-Alanyl-D-alanine + ATP + UDP-N-acetylmuramoyl-L-alanyl-D-gamma-glutamyl-meso-2,6-diaminopimelate => ADP + H+ + Phosphate + UDP-N-acetylmuramoyl-L-alanyl-D-glutamyl-meso-2,6-diaminopimeloyl-D-alanyl-D-alanine | cytosol | 6.3.2.10 | WP_068304853.1 or WP_068308634.1 | -
PAPPT3: Phospho-N-acetylmuramoyl-pentapeptide-transferase (meso-2,6-diaminopimelate) | Undecaprenyl phosphate + UDP-N-acetylmuramoyl-L-alanyl-D-glutamyl-meso-2,6-diaminopimeloyl-D-alanyl-D-alanine => Undecaprenyl-diphospho-N-acetylmuramoyl-L-alanyl-D-glutamyl-meso-2,6-diaminopimeloyl-D-alanyl-D-alanine + UMP | cytosol | 2.7.8.13 | WP_068304855.1 | -
UAGPT3: UDP-N-acetylglucosamine-N-acetylmuramyl-(pentapeptide)pyrophosphoryl-undecaprenol N-acetylglucosamine transferase | UDP-N-acetyl-D-glucosamine + Undecaprenyl-diphospho-N-acetylmuramoyl-L-alanyl-D-glutamyl-meso-2,6-diaminopimeloyl-D-alanyl-D-alanine => H+ + Undecaprenyl-diphospho-N-acetylmuramoyl-(N-acetylglucosamine)-L-ala-D-glu-meso-2,6-diaminopimeloyl-D-ala-D-ala + UDP | cytosol | 2.4.1.227 | WP_068304862.1 | -
FACOAL100t2pp: Fatty-acid-CoA ligase (decanoate transport via vectoral Co-A coupling) | ATP [cytosol] + CoA [cytosol] + Decanoate (n-C10:0) [periplasm] + H+ [periplasm] => AMP [cytosol] + Decanoyl-CoA (n-C10:0CoA) [cytosol] + H+ [cytosol] + Diphosphate [cytosol] | several | - | WP_068304982.1 or WP_068306688.1 or WP_068309299.1 or WP_074519461.1 | -
FACOAE100: Fatty-acid-CoA thioesterase (decanoate) | Decanoyl-CoA (n-C10:0CoA) + H2O => CoA + Decanoate (n-C10:0) + H+ | cytosol | 3.1.2.2 | WP_068306794.1 | -
FACOAL120t2pp: Fatty-acid-CoA ligase (dodecanoate transport via vectoral Co-A coupling) | ATP [cytosol] + CoA [cytosol] + Dodecanoate (n-C12:0) [periplasm] + H+ [periplasm] => AMP [cytosol] + Dodecanoyl-CoA (n-C12:0CoA) [cytosol] + H+ [cytosol] + Diphosphate [cytosol] | several | - | WP_068304982.1 or WP_068306688.1 or WP_068309299.1 or WP_074519461.1 | -
FACOAE120: Fatty-acid-CoA thioesterase (dodecanoate) | Dodecanoyl-CoA (n-C12:0CoA) + H2O => CoA + Dodecanoate (n-C12:0) + H+ | cytosol | 3.1.2.2 | WP_068306794.1 | -
FACOAL140t2pp: Fatty-acid-CoA ligase (tetradecanoate transport via vectoral Co-A coupling) | ATP [cytosol] + CoA [cytosol] + H+ [periplasm] + Tetradecanoate (n-C14:0) [periplasm] => AMP [cytosol] + H+ [cytosol] + Diphosphate [cytosol] + Tetradecanoyl-CoA (n-C14:0CoA) [cytosol] | several | - | WP_068304982.1 or WP_068306688.1 or WP_068309299.1 or WP_074519461.1 | -
FACOAE140: Fatty-acid-CoA thioesterase (tetradecanoate) | H2O + Tetradecanoyl-CoA (n-C14:0CoA) => CoA + H+ + Tetradecanoate (n-C14:0) | cytosol | 3.1.2.2 | WP_068305526.1 or WP_068306794.1 | -
FACOAL141t2pp: Fatty-acid-CoA ligase (tetradecenoate transport via vectoral Co-A coupling) | ATP [cytosol] + CoA [cytosol] + H+ [periplasm] + Tetradecenoate (n-C14:1) [periplasm] => AMP [cytosol] + H+ [cytosol] + Diphosphate [cytosol] + Tetradecenoyl-CoA (n-C14:1CoA) [cytosol] | several | - | WP_068304982.1 or WP_068306688.1 or WP_068309299.1 or WP_074519461.1 | -
FACOAE141: Fatty-acid-CoA thioesterase (tetradecenoate) | H2O + Tetradecenoyl-CoA (n-C14:1CoA) => CoA + H+ + Tetradecenoate (n-C14:1) | cytosol | - | WP_068306794.1 | -
FACOAL160t2pp: Fatty-acid-CoA ligase (hexadecanoate transport via vectoral Co-A coupling) | ATP [cytosol] + CoA [cytosol] + H+ [periplasm] + Hexadecanoate (n-C16:0) [periplasm] => AMP [cytosol] + H+ [cytosol] + Palmitoyl-CoA (n-C16:0CoA) [cytosol] + Diphosphate [cytosol] | several | - | WP_068304982.1 or WP_068306688.1 or WP_068309299.1 or WP_074519461.1 | -
FACOAE160: Fatty-acid-CoA thioesterase (hexadecanoate) | H2O + Palmitoyl-CoA (n-C16:0CoA) => CoA + H+ + Hexadecanoate (n-C16:0) | cytosol | 3.1.2.22 | WP_068305526.1 or WP_068306794.1 | -
FACOAL161t2pp: Fatty-acid-CoA ligase (hexadecenoate transport via vectoral Co-A coupling) | ATP [cytosol] + CoA [cytosol] + H+ [periplasm] + Hexadecenoate (n-C16:1) [periplasm] => AMP [cytosol] + H+ [cytosol] + Hexadecenoyl-CoA (n-C16:1CoA) [cytosol] + Diphosphate [cytosol] | several | - | WP_068304982.1 or WP_068306688.1 or WP_068309299.1 or WP_074519461.1 | -
FACOAE161: Fatty-acid-CoA thioesterase (hexadecenoate) | H2O + Hexadecenoyl-CoA (n-C16:1CoA) => CoA + H+ + Hexadecenoate (n-C16:1) | cytosol | - | WP_068305526.1 or WP_068306794.1 | -
FACOAL180t2pp: Fatty-acid-CoA ligase (octadecanoate transport via vectoral Co-A coupling) | ATP [cytosol] + CoA [cytosol] + H+ [periplasm] + Octadecanoate (n-C18:0) [periplasm] => AMP [cytosol] + H+ [cytosol] + Diphosphate [cytosol] + Stearoyl-CoA (n-C18:0CoA) [cytosol] | several | - | WP_068304982.1 or WP_068306688.1 or WP_068309299.1 or WP_074519461.1 | -
FACOAE180: Fatty-acid-CoA thioesterase (octadecanoate) | H2O + Stearoyl-CoA (n-C18:0CoA) => CoA + H+ + Octadecanoate (n-C18:0) | cytosol | 3.1.2.2 | WP_068306794.1 | -
FACOAL181t2pp: Fatty-acid-CoA ligase (octadecenoate transport via vectoral Co-A coupling) | ATP [cytosol] + CoA [cytosol] + H+ [periplasm] + Octadecenoate (n-C18:1) [periplasm] => AMP [cytosol] + H+ [cytosol] + Octadecenoyl-CoA (n-C18:1CoA) [cytosol] + Diphosphate [cytosol] | several | - | WP_068304982.1 or WP_068306688.1 or WP_068309299.1 or WP_074519461.1 | -
FACOAE181: Fatty-acid-CoA thioesterase (octadecenoate) | H2O + Octadecenoyl-CoA (n-C18:1CoA) => CoA + H+ + Octadecenoate (n-C18:1) | cytosol | - | WP_068306794.1 | -
FACOAL60t2pp: Fatty-acid-CoA ligase (hexanoate transport via vectoral Co-A coupling) | ATP [cytosol] + CoA [cytosol] + H+ [periplasm] + Hexanoate (n-C6:0) [periplasm] => AMP [cytosol] + H+ [cytosol] + Hexanoyl-CoA (n-C6:0CoA) [cytosol] + Diphosphate [cytosol] | several | - | WP_068304982.1 or WP_068306688.1 or WP_068309299.1 or WP_074519461.1 | -
FACOAE60: Fatty-acid-CoA thioesterase (hexanoate) | H2O + Hexanoyl-CoA (n-C6:0CoA) => CoA + H+ + Hexanoate (n-C6:0) | cytosol | - | WP_068306794.1 | -
FACOAL80t2pp: Fatty-acid-CoA ligase (octanoate transport via vectoral Co-A coupling) | ATP [cytosol] + CoA [cytosol] + H+ [periplasm] + Octanoate (n-C8:0) [periplasm] => AMP [cytosol] + H+ [cytosol] + Octanoyl-CoA (n-C8:0CoA) [cytosol] + Diphosphate [cytosol] | several | - | WP_068304982.1 or WP_068306688.1 or WP_068309299.1 or WP_074519461.1 | -
FACOAE80: Fatty-acid-CoA thioesterase (octanoate) | H2O + Octanoyl-CoA (n-C8:0CoA) => CoA + H+ + Octanoate (n-C8:0) | cytosol | - | WP_068306794.1 | -
G1PACT: Glucosamine-1-phosphate N-acetyltransferase | Acetyl-CoA + D-Glucosamine 1-phosphate => N-Acetyl-D-glucosamine 1-phosphate + CoA + H+ | cytosol | 2.3.1.157 | WP_068303534.1 or WP_068303665.1 | -
UAGDP: UDP-N-acetylglucosamine diphosphorylase | N-Acetyl-D-glucosamine 1-phosphate + H+ + UTP => Diphosphate + UDP-N-acetyl-D-glucosamine | cytosol | 2.7.7.23 | WP_068303534.1 or WP_068303665.1 | -
UAGCVT: UDP-N-acetylglucosamine 1-carboxyvinyltransferase | Phosphoenolpyruvate + UDP-N-acetyl-D-glucosamine => Phosphate + UDP-N-acetyl-3-O-(1-carboxyvinyl)-D-glucosamine | cytosol | 2.5.1.7 | WP_068308082.1 | -
UAPGR: UDP-N-acetylenolpyruvoylglucosamine reductase | H+ + NADPH + UDP-N-acetyl-3-O-(1-carboxyvinyl)-D-glucosamine => NADP+ + UDP-N-acetylmuramate | cytosol | 1.3.1.98 | WP_068304865.1 | -
UAMAS: UDP-N-acetylmuramoyl-L-alanine synthetase | L-Alanine + ATP + UDP-N-acetylmuramate => ADP + H+ + Phosphate + UDP-N-acetylmuramoyl-L-alanine | cytosol | 6.3.2.8 | WP_068304864.1 | -
UAMAGS: UDP-N-acetylmuramoyl-L-alanyl-D-glutamate synthetase | ATP + D-Glutamate + UDP-N-acetylmuramoyl-L-alanine => ADP + H+ + Phosphate + UDP-N-acetylmuramoyl-L-alanyl-D-glutamate | cytosol | 6.3.2.9 | WP_068304857.1 | -
UAAGDS: UDP-N-acetylmuramoyl-L-alanyl-D-glutamyl-meso-2,6-diaminopimelate synthetase | Meso-2,6-Diaminoheptanedioate + ATP + UDP-N-acetylmuramoyl-L-alanyl-D-glutamate => ADP + H+ + Phosphate + UDP-N-acetylmuramoyl-L-alanyl-D-gamma-glutamyl-meso-2,6-diaminopimelate | cytosol | 6.3.2.13 | WP_068304848.1 | -
G1PCTYT: Alpha-D-glucose cytidylyltransferase | CTP + D-Glucose 1-phosphate + H+ <=> Diphosphate + CDP-glucose | cytosol | 2.7.7.33 | - | -
CDPGLC46DH: CDP glucose 4 6 dehydratase | CDP-glucose => H2O + CDP-4-dehydro-6-deoxy-D-glucose | cytosol | 4.2.1.45 | - | -
CDP4D6DGLCRx: CDP 4 dehydro 6 deoxyglucose reductase | H+ + NADH + CDP-4-dehydro-6-deoxy-D-glucose => H2O + NAD+ + CDP-4-dehydro-3-6-dideoxy-D-glucose | cytosol | - | - | -
CDPABEQS: CDP abequose synthase | H+ + NADH + CDP-4-dehydro-3-6-dideoxy-D-glucose => NAD+ + CDP-abequose | cytosol | - | - | -
UDCPAT: Abequosyl transferase | CDP-abequose + Undecaprenyl diphosphate galactose-rhamnose-mannose => CDP + H+ + Undecaprenyl diphosphate galactose-rhamnose-mannose-abequose | cytosol | - | - | -
OACT: O-antigen Acetyl-Transferase | Acetyl-CoA + Undecaprenyl diphosphate galactose-rhamnose-mannose-abequose => CoA + Undecaprenyl diphosphate galactose-rhamnose-mannose-abequose-acetyl | cytosol | - | - | -
G1PTT: Glucose-1-phosphate thymidylyltransferase | DTTP + D-Glucose 1-phosphate + H+ => DTDPglucose + Diphosphate | cytosol | 2.7.7.24 | WP_068303650.1 | -
TDPGDH: DTDPglucose 4,6-dehydratase | DTDPglucose => DTDP-4-dehydro-6-deoxy-D-glucose + H2O | cytosol | 4.2.1.46 | WP_068303644.1 or WP_068305771.1 | -
TDPDRE: DTDP-4-dehydrorhamnose 3,5-epimerase | DTDP-4-dehydro-6-deoxy-D-glucose => DTDP-4-dehydro-6-deoxy-L-mannose | cytosol | 5.1.3.13 | WP_068303642.1 | -
TDPDRR: DTDP-4-dehydrorhamnose reductase | DTDP-4-dehydro-6-deoxy-L-mannose + H+ + NADPH => DTDP-L-rhamnose + NADP+ | cytosol | 1.1.1.133 | WP_082714507.1 | -
UDCPRT: Rhamnosyl transferase | DTDP-L-rhamnose + Undecaprenyl diphosphate galactose => DTDP + H+ + Undecaprenyl diphosphate galactose-rhamnose | cytosol | - | - | -
UDCPMT: Mannosyl transferase | GDP-D-mannose + Undecaprenyl diphosphate galactose-rhamnose => GDP + H+ + Undecaprenyl diphosphate galactose-rhamnose-mannose | cytosol | - | - | -
GALUi: UTP-glucose-1-phosphate uridylyltransferase (irreversible) | D-Glucose 1-phosphate + H+ + UTP => Diphosphate + UDPglucose | cytosol | 2.7.7.9 | WP_068303633.1 | -
UDPGD: UDPglucose 6-dehydrogenase | H2O + 2 NAD+ + UDPglucose => 3 H+ + 2 NADH + UDP-D-glucuronate | cytosol | 1.1.1.22 | WP_068308660.1 or WP_082714762.1 | -
GF6PTA: Glutamine-fructose-6-phosphate transaminase | D-Fructose 6-phosphate + L-Glutamine => D-Glucosamine 6-phosphate + L-Glutamate | cytosol | 2.6.1.16 | WP_068303540.1 or WP_082714532.1 | -
PGAMT: Phosphoglucosamine mutase | D-Glucosamine 1-phosphate <=> D-Glucosamine 6-phosphate | cytosol | 5.4.2.10 | WP_068304951.1 | -
GLUR: Glutamate racemase | D-Glutamate <=> L-Glutamate | cytosol | 5.1.1.3 | WP_068304194.1 | -
MI1PP: Myo-inositol 1-phosphatase | H2O + 1D-myo-Inositol 1-phosphate => Myo-Inositol + Phosphate | cytosol | 3.1.3.25 | WP_068304135.1 | -
UDCPDP: Undecaprenyl-diphosphatase | H2O + Undecaprenyl diphosphate => H+ + Phosphate + Undecaprenyl phosphate | cytosol | - | WP_068308568.1 | -
UDCPGT: Undecaprenol-phosphate galactosephosphotransferase | 2 H+ + Undecaprenyl phosphate + UDPgalactose => UMP + Undecaprenyl diphosphate galactose | cytosol | - | - | -
UDCPDPex: Undecaprenyl-diphosphatase (periplasm) | H2O + Undecaprenyl diphosphate => H+ + Phosphate + Undecaprenyl phosphate | extracellular space | - | WP_068308568.1 | -
GDPMNP: GDP-mannose phyrophosphatase | GDP-D-mannose + H2O => GMP + 2 H+ + D-Mannose 1-phosphate | cytosol | 3.6.1.21 | - | -
MAN1PT2: Mannose-1-phosphate guanylyltransferase (GDP) | GDP + H+ + D-Mannose 1-phosphate => GDP-D-mannose + Phosphate | cytosol | 2.7.7.22 | WP_068301070.1 or WP_074519561.1 | -